Organism: Zostera marina
Source: ZmarinaCyc enzyme list, placed on PMN pathways by enzyme name (computationally predicted pathway/genome database)

Reactions in order:
1. violaxanthin => trans-neoxanthin (EC 5.3.99.9)
   enzyme: neoxanthin synthase, encoded by Zosma06g17860
2. trans-neoxanthin => 9'-cis-neoxanthin (EC 5.2.1)
   no enzyme is linked to this step in the database

Genes (1): Zosma06g17860

This is the pathway neoxanthin biosynthesis

Identifier: PWY-6809
Pathway class: C40 Carotenoid Biosynthesis
Linked pathways: violaxanthin -> violaxanthin, antheraxanthin and zeaxanthin interconversion
Expected taxonomic range: Viridiplantae
References: PMID 11029576, 11094161

Summary (from the reference record of this pathway):
Neoxanthin is an allenic xanthophyll recognized as the last product of carotenoid synthesis in green plants [PMID 11029576]. Neoxanthin is believed to play two key roles: i) it is a part of the light-harvesting complex (LHC) ii) it is a precursor to the plant growth hormone abscisic acid (ABA) [PMID 11094161]. Loss of neoxanthin in parasitic plants like Cuscuta, and its impact on LHC, is under investigations [PMID 14610095]. Neoxanthin synthase catalyzes the conversion of the di-epoxidated precursor violaxanthin into trans-neoxanthin. The enzyme has been isolated from Solanum tuberosum (potato) and Solanum lycopersicum (tomato)" [PMID 11029576].
